Organism: Rhodosalinus sediminis. Proteins placed by automatic annotation (unreviewed entries).

Sub-pathway: CDP-diacylglycerol from sn-glycerol 3-phosphate
Step 1 of 3: glycerol-3-phosphate 1-O-acyltransferase (EC 2.3.1.15). Genes: DRV84_05645 (A0A3D9BX07)
  sn-glycerol 3-phosphate + an acyl-CoA = a 1-acyl-sn-glycero-3-phosphate + CoA [RHEA:15325]
Step 3 of 3: phosphatidate cytidylyltransferase (EC 2.7.7.41). Genes: DRV84_06980 (A0A3D9BVM9)
  a 1,2-diacyl-sn-glycero-3-phosphate + CTP + H(+) = a CDP-1,2-diacyl-sn-glycerol + diphosphate [RHEA:16229]

Pathway: CDP-diacylglycerol biosynthesis (phospholipid metabolism) in Rhodosalinus sediminis.
